L-leucine biosynthesis in Natrialba aegyptia DSM 13077

Class: Amino-acid biosynthesis. Proteins placed by automatic annotation (unreviewed entries).

Sub-pathway: L-leucine from 3-methyl-2-oxobutanoate
Step 2 of 4: 3-isopropylmalate dehydratase (EC 4.2.1.33). Genes: leuC (C480_13801, M0B2Y7), C480_13806 (M0B4N0)
  (2R,3S)-3-isopropylmalate = (2S)-2-isopropylmalate [RHEA:32287]
Step 4 of 4: branched-chain-amino-acid transaminase (EC 2.6.1.42). Genes: ilvE (C480_13546, M0B1Z0)
  L-valine + 2-oxoglutarate = 3-methyl-2-oxobutanoate + L-glutamate [RHEA:24813]
  L-isoleucine + 2-oxoglutarate = (S)-3-methyl-2-oxopentanoate + L-glutamate [RHEA:24801]
  L-leucine + 2-oxoglutarate = 4-methyl-2-oxopentanoate + L-glutamate [RHEA:18321]
